Organism: Lottiidibacillus patelloidae. Proteins placed by automatic annotation (unreviewed entries).

Sub-pathway: menaquinol from 1,4-dihydroxy-2-naphthoate
Step 2 of 2: demethylmenaquinone methyltransferase (EC 2.1.1.163). Genes: menG (CIB95_07345, A0A263BU49)
  a 2-demethylmenaquinol + S-adenosyl-L-methionine = a menaquinol + S-adenosyl-L-homocysteine + H(+) [RHEA:42640]

Not placed at a step:
Member: futalosine hydrolase (EC 3.2.2.26). Genes: mqnB (CIB95_07900, A0A263BUL2)
  futalosine + H2O = dehypoxanthine futalosine + hypoxanthine [RHEA:25904]
Member: aminodeoxyfutalosine synthase (EC 2.5.1.120). Genes: mqnE (CIB95_15705, A0A263BPQ2)
  3-[(1-carboxyvinyl)-oxy]benzoate + S-adenosyl-L-methionine + H2O = 6-amino-6-deoxyfutalosine + hydrogencarbonate + L-methionine + H(+) [RHEA:33075]
Member: cyclic dehypoxanthinyl futalosine synthase (EC 1.21.98.1). Genes: mqnC (CIB95_06165, A0A263BX99)
  dehypoxanthine futalosine + S-adenosyl-L-methionine = cyclic dehypoxanthinylfutalosinate + 5'-deoxyadenosine + L-methionine + H(+) [RHEA:33083]
Member: 5,8-dihydroxy-2-naphthoate synthase (EC 4.1.99.29). Genes: mqnD (CIB95_07905, A0A263BW18)
  cyclic dehypoxanthinylfutalosinate = 1,4-dihydroxy-6-naphthoate + dihydroxyacetone [RHEA:33087]
Member: chorismate dehydratase (EC 4.2.1.151). Genes: mqnA (CIB95_07360, A0A263BU47)
  chorismate = 3-[(1-carboxyvinyl)-oxy]benzoate + H2O [RHEA:40051]

Pathway: menaquinone biosynthesis (quinol/quinone metabolism) in Lottiidibacillus patelloidae.
